Glutamate metabolism in Pseudoalteromonas translucida KMM 520
Subsystem of EMBL GEMs Pseudoalteromonas translucida KMM 520, a genome-scale metabolic model of Pseudoalteromonas translucida KMM 520. It holds 6 reactions and 7 genes.
The model file names no subsystems; reactions are grouped by the subsystem or pathway that their identifiers have in BiGG, VMH, KEGG or MetaCyc, so a group may be only a fragment of its pathway.

1. Glutaminase (GLUNpp), EC 6.3.5.5
   L-Glutamine + H2O -> L-Glutamate + Ammonium  (periplasm)
   Genes: WP_058373315.1

2. Glutamine synthetase (GLNS), EC 6.3.1.2
   ATP + L-Glutamate + Ammonium -> ADP + L-Glutamine + H+ + Phosphate  (cytosol)
   Genes: WP_058372328.1

3. Glutaminase (GLUN), EC 6.3.5.5
   L-Glutamine + H2O -> L-Glutamate + Ammonium  (cytosol)
   Genes: WP_011328992.1 or WP_058373044.1

4. Glutamate Decarboxylase (GLUDC), EC 4.1.1.15
   L-Glutamate + H+ -> 4-Aminobutanoate + CO2  (cytosol)
   Genes: WP_058374342.1

5. Glutamate dehydrogenase  NAD (GLUDxi), EC 1.4.1.4
   L-Glutamate + H2O + NAD+ -> 2-Oxoglutarate + H+ + NADH + Ammonium  (cytosol)
   Genes: WP_058373501.1

6. Glutamate dehydrogenase (NADP) (GLUDy), EC 1.4.1.4
   L-Glutamate + H2O + NADP+ <-> 2-Oxoglutarate + H+ + NADPH + Ammonium  (cytosol)
   Genes: WP_058373304.1

Genes: WP_058372328.1, WP_058374342.1, WP_058373501.1, WP_058373304.1, WP_011328992.1, WP_058373044.1, WP_058373315.1